EMBL GEMs Streptomyces hokutonensis R1 NS 10: Murein Recycling
Organism: Streptomyces hokutonensis R1 NS 10
23 reactions and 17 genes.
The model file names no subsystems; reactions are grouped by the subsystem or pathway that their identifiers have in BiGG, VMH, KEGG or MetaCyc, so a group may be only a fragment of its pathway.

reaction | equation | compartment | EC | gene rule | PMID
ALAALAD: D-alanine-D-alanine dipeptidase | D-Alanyl-D-alanine + H2O -> 2 D-Alanine | cytosol | 3.4.13.22 | WP_019067265.1 | -
MDDEP3pp: Murein D,D-endopeptidase (murein5px4p) (periplasm) | H2O + Two disacharide linked murein units, pentapeptide crosslinked tetrapeptide (A2pm->D-ala) (middle of chain) -> Two linked disacharide pentapeptide and tetrapeptide murein units (uncrosslinked, middle of chain) | periplasm | - | WP_019075348.1 or WP_026179377.1 | -
MDDEP4pp: Murein D,D-endopeptidase (murein4px4px4p) (periplasm) | H2O + Three disacharide linked murein units (tetrapeptide crosslinked tetrapeptide (A2pm->D-ala) & tetrapeptide corsslinked tetrapeptide (A2pm->D-ala)) (middle of chain) -> Three disacharide linked murein units (tetrapeptide crosslinked tetrapeptide (A2pm->D-ala), one uncrosslinked tetrapaptide) (middle of chain) | periplasm | - | WP_019075348.1 or WP_026179377.1 | -
MLTGY4pp: Murein lytic transglycosylase (murein4px4p4p) (periplasm) | Three disacharide linked murein units (tetrapeptide crosslinked tetrapeptide (A2pm->D-ala), one uncrosslinked tetrapaptide) (middle of chain) -> N-Acetyl-D-glucosamine(anhydrous)N-Acetylmuramyl-tetrapeptide + Two disacharide linked murein units, tetrapeptide corsslinked tetrapeptide (A2pm->D-ala) (middle of chain) | periplasm | - | WP_026179304.1 | -
AGM4Pt2pp: GlcNAc-anhMurNAc tetrapeptide transport in via proton symport (periplasm) | N-Acetyl-D-glucosamine(anhydrous)N-Acetylmuramyl-tetrapeptide [periplasm] + H+ [periplasm] -> N-Acetyl-D-glucosamine(anhydrous)N-Acetylmuramyl-tetrapeptide [cytosol] + H+ [cytosol] | several | - | - | -
AGM4PA: N-Acetyl-D-glucosamine(anhydrous)N-Acetylmuramyl-tetrapeptide amidase | N-Acetyl-D-glucosamine(anhydrous)N-Acetylmuramyl-tetrapeptide + H2O -> L-alanine-D-glutamate-meso-2,6-diaminoheptanedioate-D-alanine + N-Acetyl-D-glucosamine(anhydrous)N-Acetylmuramic acid | cytosol | - | WP_019068635.1 or WP_019069320.1 or WP_019075358.1 | -
4PCP: Tetrapeptide L,D-carboxypeptidase | L-alanine-D-glutamate-meso-2,6-diaminoheptanedioate-D-alanine + H2O -> L-alanine-D-glutamate-meso-2,6-diaminoheptanedioate + D-Alanine | cytosol | - | WP_019071332.1 | -
UM3PL: UDP-N-acetylmuramate:L-alanyl-gamma-D-glutamyl-meso-diaminopimelate ligase | L-alanine-D-glutamate-meso-2,6-diaminoheptanedioate + ATP + UDP-N-acetylmuramate -> ADP + H+ + Phosphate + UDP-N-acetylmuramoyl-L-alanyl-D-gamma-glutamyl-meso-2,6-diaminopimelate | cytosol | - | - | -
AGMH: N-Acetyl-D-glucosamine(anhydrous)N-Acetylmuramyl beta -1,4-N-acetylglucosaminidase | N-Acetyl-D-glucosamine(anhydrous)N-Acetylmuramic acid + H2O -> N-Acetyl-D-glucosamine + 1,6-anhydrous-N-Acetylmuramate | cytosol | - | WP_019070107.1 or WP_019071379.1 | -
ACGAMK: N-acetylglucosamine kinase | N-Acetyl-D-glucosamine + ATP -> N-Acetyl-D-glucosamine 6-phosphate + ADP + H+ | cytosol | 2.7.1.59 | WP_019075670.1 | -
ANHMK: 1,6-anhydrous-N-Acetylmuramate kinase | 1,6-anhydrous-N-Acetylmuramate + ATP + H2O -> N-acetylmuramate 6-phosphate + ADP + H+ | cytosol | - | WP_019069610.1 | -
AGM4PCP: N-Acetyl-D-glucosamine(anhydrous)N-Acetylmuramyl-tetrapeptide L,D-carboxypeptidase | N-Acetyl-D-glucosamine(anhydrous)N-Acetylmuramyl-tetrapeptide + H2O -> D-Alanine + N-Acetyl-D-glucosamine(anhydrous)N-Acetylmuramyl-tripeptide | cytosol | - | WP_019071332.1 | -
AGM3PA: N-Acetyl-D-glucosamine(anhydrous)N-Acetylmuramyl-tripeptide amidase | N-Acetyl-D-glucosamine(anhydrous)N-Acetylmuramyl-tripeptide + H2O -> L-alanine-D-glutamate-meso-2,6-diaminoheptanedioate + N-Acetyl-D-glucosamine(anhydrous)N-Acetylmuramic acid | cytosol | - | WP_019068635.1 or WP_019069320.1 or WP_019075358.1 | -
AGM3PH: N-Acetyl-D-glucosamine(anhydrous)N-Acetylmuramyl-tripeptide beta -1,4-N-acetylglucosaminidase | N-Acetyl-D-glucosamine(anhydrous)N-Acetylmuramyl-tripeptide + H2O -> N-Acetyl-D-glucosamine + 1,6-anhydrous-N-Acetylmuramyl-tripeptide | cytosol | - | WP_019070107.1 or WP_019071379.1 | -
AM3PA: Anhydrous-N-Acetylmuramyl-tripeptide amidase | 1,6-anhydrous-N-Acetylmuramyl-tripeptide + H2O -> L-alanine-D-glutamate-meso-2,6-diaminoheptanedioate + 1,6-anhydrous-N-Acetylmuramate | cytosol | - | WP_019068635.1 or WP_019069320.1 or WP_019075358.1 | -
AGM4PH: N-Acetyl-D-glucosamine(anhydrous)N-Acetylmuramyl-tetrapeptide beta -1,4-N-acetylglucosaminidase | N-Acetyl-D-glucosamine(anhydrous)N-Acetylmuramyl-tetrapeptide + H2O -> N-Acetyl-D-glucosamine + 1,6-anhydrous-N-Acetylmuramyl-tetrapeptide | cytosol | - | WP_019070107.1 or WP_019071379.1 | -
AM4PA: Anhydrous-N-Acetylmuramyl-tetrapeptide amidase | 1,6-anhydrous-N-Acetylmuramyl-tetrapeptide + H2O -> L-alanine-D-glutamate-meso-2,6-diaminoheptanedioate-D-alanine + 1,6-anhydrous-N-Acetylmuramate | cytosol | - | WP_019068635.1 or WP_019069320.1 or WP_019075358.1 | -
AM4PCP: Anhydrous-N-Acetylmuramyl-tetrapeptide L,D-carboxypeptidase | 1,6-anhydrous-N-Acetylmuramyl-tetrapeptide + H2O -> D-Alanine + 1,6-anhydrous-N-Acetylmuramyl-tripeptide | cytosol | - | WP_019071332.1 | -
MDDEP1pp: Murein D,D-endopeptidase (murein4px4p) (periplasm) | H2O + Two disacharide linked murein units, tetrapeptide corsslinked tetrapeptide (A2pm->D-ala) (middle of chain) -> Two linked disacharide tetrapeptide murein units (uncrosslinked, middle of chain) | periplasm | - | WP_019075348.1 or WP_026179377.1 | -
MLTGY1pp: Murein lytic transglycosylase (murein4p4p) (periplasm) | Two linked disacharide tetrapeptide murein units (uncrosslinked, middle of chain) -> 2 N-Acetyl-D-glucosamine(anhydrous)N-Acetylmuramyl-tetrapeptide | periplasm | - | WP_026179304.1 | -
MLDEP2pp: Murein L,D-endopeptidase (murein5px3p) (periplasm) | H2O + Two disacharide linked murein units, pentapeptide corsslinked tripeptide (A2pm->A2pm) (middle of chain) -> Two linked disacharide pentapeptide and tripeptide murein units (uncrosslinked, middle of chain) | periplasm | - | WP_019068228.1 or WP_019068623.1 or WP_019069677.1 or WP_019072939.1 or WP_019075414.1 | -
MLTGY2pp: Murein lytic transglycosylase (murein4p3p) (periplasm) | Two linked disacharide tetrapeptide and tripeptide murein units (uncrosslinked, middle of chain) -> N-Acetyl-D-glucosamine(anhydrous)N-Acetylmuramyl-tripeptide + N-Acetyl-D-glucosamine(anhydrous)N-Acetylmuramyl-tetrapeptide | periplasm | - | WP_026179304.1 | -
AGM3Pt2pp: GlcNAc-anhMurNAc tripeptide transport in via proton symport (periplasm) | N-Acetyl-D-glucosamine(anhydrous)N-Acetylmuramyl-tripeptide [periplasm] + H+ [periplasm] -> N-Acetyl-D-glucosamine(anhydrous)N-Acetylmuramyl-tripeptide [cytosol] + H+ [cytosol] | several | - | - | -

Genes: WP_019071332.1, WP_019075670.1, WP_019068635.1, WP_019069320.1, WP_019075358.1, WP_019070107.1, WP_019071379.1, WP_019067265.1, WP_019069610.1, WP_019075348.1, WP_026179377.1, WP_019068228.1, WP_019068623.1, WP_019069677.1, WP_019072939.1, WP_019075414.1, WP_026179304.1